Lelliottia_amnigena_S4_bc4__testmultiplegenomes_RAST_fbamodel_SEED_model (TheMEMOLab/SalmonMicrobialGenomeAtlas_SMGA): Biotin metabolism
Organism: Lelliottia amnigena
7 reactions and 8 genes.
The model file names no subsystems; reactions are grouped by the subsystem or pathway that their identifiers have in BiGG, VMH, KEGG or MetaCyc, so a group may be only a fragment of its pathway.

- NADPH + H+ + d-biotin d-sulfoxide -> H2O + NADP + BIOT in the cytosol_0. Biotin sulfoxide reductase, encoded by Lelliottia_amnigena_S4_bc4__testmultiplegenomes.RAST.CDS.2584 or Lelliottia_amnigena_S4_bc4__testmultiplegenomes.RAST.CDS.2584.
- ATP + BIOT -> PPi + Biotinyl-5-AMP in the cytosol_0. Biotin:CoA ligase (AMP-forming) (EC 6.2.1.11, 6.3.4.10, 6.3.4.11), encoded by Lelliottia_amnigena_S4_bc4__testmultiplegenomes.RAST.CDS.2151 or Lelliottia_amnigena_S4_bc4__testmultiplegenomes.RAST.CDS.2152.
- Biotinyl-5-AMP + Apo-[carboxylase] <-> AMP + H+ + Holo-[carboxylase] in the cytosol_0. Biotinyl-5'-AMP:apo-[carboxylase] ligase (AMP-forming) (EC 6.3.4.10, 6.3.4.11, 6.3.4.15), encoded by Lelliottia_amnigena_S4_bc4__testmultiplegenomes.RAST.CDS.2151 or Lelliottia_amnigena_S4_bc4__testmultiplegenomes.RAST.CDS.2152.
- L-Alanine + H+ + Pimeloyl-CoA -> CoA + CO2 + 8-Amino-7-oxononanoate in the cytosol_0. 6 Carboxyhexanoyl CoA L alanine C carboxyhexanoyltransferase decarboxylating (EC 2.3.1.47), encoded by Lelliottia_amnigena_S4_bc4__testmultiplegenomes.RAST.CDS.3681.
- S-Adenosyl-L-methionine + 8-Amino-7-oxononanoate <-> 7-8-Diaminononanoate + S-Adenosyl-4-methylthio-2-oxobutanoate in the cytosol_0. S-Adenosyl-L-methionine:8-amino-7-oxononanoate aminotransferase (EC 2.6.1.62), encoded by Lelliottia_amnigena_S4_bc4__testmultiplegenomes.RAST.CDS.3679.
- ATP + CO2 + 7-8-Diaminononanoate -> ADP + Phosphate + 3 H+ + Dethiobiotin in the cytosol_0. 7,8-Diaminononanoate:carbon-dioxide cyclo-ligase (EC 6.3.3.3), encoded by Lelliottia_amnigena_S4_bc4__testmultiplegenomes.RAST.CDS.4459 or Lelliottia_amnigena_S4_bc4__testmultiplegenomes.RAST.CDS.3683.
- H2O + O-[S-(6-methoxycarbonylhexanoyl)pantetheine-4'-phosphoryl]-L-serine(1-) residue <-> Methanol + 7-Hydroxy-7-oxoheptanoyl-[acyl-carrier protein] in the cytosol_0. pimelyl acyl carrier protein methyl ester hydrolase (EC 3.1.1.85), encoded by Lelliottia_amnigena_S4_bc4__testmultiplegenomes.RAST.CDS.2022.

Genes: Lelliottia_amnigena_S4_bc4__testmultiplegenomes.RAST.CDS.2584, Lelliottia_amnigena_S4_bc4__testmultiplegenomes.RAST.CDS.2151, Lelliottia_amnigena_S4_bc4__testmultiplegenomes.RAST.CDS.2152, Lelliottia_amnigena_S4_bc4__testmultiplegenomes.RAST.CDS.3679, Lelliottia_amnigena_S4_bc4__testmultiplegenomes.RAST.CDS.4459, Lelliottia_amnigena_S4_bc4__testmultiplegenomes.RAST.CDS.3683, Lelliottia_amnigena_S4_bc4__testmultiplegenomes.RAST.CDS.3681, Lelliottia_amnigena_S4_bc4__testmultiplegenomes.RAST.CDS.2022